# Protein homeostasis > ubiquitin-proteasome system > membrane-associated protein degradation > ER-associated protein degradation (ERAD) > substrate extraction

Organism: Eragrostis curvula
Source: MapMan bin assignment (PLAZA 5.0)

Protein homeostasis > ubiquitin-proteasome system > membrane-associated protein degradation > ER-associated protein degradation (ERAD) > substrate extraction > substrate-to-CDC48 bridging factor (PUX1) (1):
EJB05_39008

Protein homeostasis > ubiquitin-proteasome system > membrane-associated protein degradation > ER-associated protein degradation (ERAD) > substrate extraction > membrane protein retrotranslocase (DFM1) (3):
EJB05_03650, EJB05_33127, EJB05_33134

Identifier: 19.2.4.2.2
Parent bin: Protein homeostasis > ubiquitin-proteasome system > membrane-associated protein degradation > ER-associated protein degradation (ERAD)
Child terms with annotated genes: Protein homeostasis > ubiquitin-proteasome system > membrane-associated protein degradation > ER-associated protein degradation (ERAD) > substrate extraction > substrate-to-CDC48 bridging factor (PUX1) (1); Protein homeostasis > ubiquitin-proteasome system > membrane-associated protein degradation > ER-associated protein degradation (ERAD) > substrate extraction > membrane protein retrotranslocase (DFM1) (3)
